Adenosylcobalamin biosynthesis in Neisseria animalis

Class: Cofactor biosynthesis. Proteins placed by automatic annotation (unreviewed entries).

Sub-pathway: precorrin-2 from uroporphyrinogen III
Step 1 of 1: uroporphyrinogen-III C-methyltransferase (EC 2.1.1.107); precorrin-2 dehydrogenase (EC 1.3.1.76); sirohydrochlorin ferrochelatase (EC 4.99.1.4). Genes: cobA (D0T90_10100, A0A5P3MT43)
  uroporphyrinogen III + 2 S-adenosyl-L-methionine = precorrin-2 + 2 S-adenosyl-L-homocysteine + H(+) [RHEA:32459]
  precorrin-2 + NAD(+) = sirohydrochlorin + NADH + 2 H(+) [RHEA:15613]
  siroheme + 2 H(+) = sirohydrochlorin + Fe(2+) [RHEA:24360]
